AGORA2 Lachnospiraceae nov ERR1203952: Plant polysaccharide degradation
Organism: Lachnospiraceae nov ERR1203952
5 reactions and 4 genes.
Reactions are grouped by the subsystem they have in other AGORA2 strains.

reaction | equation | compartment | EC | gene rule | PMID
ARABASE3e: arabinotriose arabinosidase | Arabinotriose + 2 H2O => 3 L-arabinose | extracellular | 3.2.1.55 | ERR1203952.contigs.RAST.CDS.2109 or ERR1203952.contigs.RAST.CDS.2394 | -
STYSGH: a-galactosidase (stachyose) | H2O + Stachyose <=> D-Galactose + Raffinose | cytoplasm | 3.2.1.22 | ERR1203952.contigs.RAST.CDS.374 | -
RAFGH: Raffinose galactohydrolase | H2O + Raffinose => D-Galactose + Sucrose | cytoplasm | 3.2.1.22 | ERR1203952.contigs.RAST.CDS.374 | -
RAFH: raffinose hydrolyzing enzyme | H2O + Raffinose => D-Fructose + Melibiose | cytoplasm | 3.2.1.26 | ERR1203952.contigs.RAST.CDS.2859 | -
GALS3: a-galactosidase (melibiose) | H2O + Melibiose => D-Galactose + D-glucose | cytoplasm | 3.2.1.22 | ERR1203952.contigs.RAST.CDS.374 | -

Genes: ERR1203952.contigs.RAST.CDS.2109, ERR1203952.contigs.RAST.CDS.2394, ERR1203952.contigs.RAST.CDS.374, ERR1203952.contigs.RAST.CDS.2859